A KEGG organism pathway
Organism: Nitrosomonas ureae (Prokaryotes > Bacteria > Betaproteobacteria > Nitrosomonas)
The steps and any description are KEGG's general ones. This genome's genes are matched to them by orthology.

Reactions:
L-Leucine <=> 4-Methyl-2-oxopentanoate. L-Leucine + 2-Oxoglutarate <=> 4-Methyl-2-oxopentanoate + L-Glutamate (R01090, EC 2.6.1.42). Catalysed by branched-chain amino acid aminotransferase: ATY38_00850.
Enzyme N6-(dihydrolipoyl)lysine => Enzyme N6-(lipoyl)lysine. Enzyme N6-(dihydrolipoyl)lysine + NAD+ <=> Enzyme N6-(lipoyl)lysine + NADH + H+ (R07618, EC 1.8.1.4). Catalysed by dihydrolipoyl dehydrogenase: ATY38_08020, ATY38_13735, ATY38_14025.
2-Methylacetoacetyl-CoA => Propanoyl-CoA + Acetyl-CoA. Propanoyl-CoA + Acetyl-CoA <=> CoA + 2-Methylacetoacetyl-CoA (R00927, EC 2.3.1.16). Catalysed by acetyl-CoA acyltransferase: ATY38_11135.
Acetyl-CoA <=> Acetoacetyl-CoA. 2 Acetyl-CoA <=> CoA + Acetoacetyl-CoA (R00238, EC 2.3.1.16, 2.3.1.9). Catalysed by acetyl-CoA C-acetyltransferase: ATY38_03325; acetyl-CoA acyltransferase: ATY38_11135.
(S)-Methylmalonate semialdehyde => Methylmalonate. (S)-Methylmalonate semialdehyde + NAD+ + H2O <=> Methylmalonate + NADH + H+ (R03869, EC 1.2.1.3). Catalysed by aldehyde dehydrogenase (NAD+): ATY38_06905.
L-Valine <=> 3-Methyl-2-oxobutanoic acid. L-Valine + 2-Oxoglutarate <=> 3-Methyl-2-oxobutanoic acid + L-Glutamate (R01214, EC 2.6.1.42). Catalysed by branched-chain amino acid aminotransferase: ATY38_00850.
L-Isoleucine <=> (S)-3-Methyl-2-oxopentanoic acid. L-Isoleucine + 2-Oxoglutarate <=> (S)-3-Methyl-2-oxopentanoic acid + L-Glutamate (R02199, EC 2.6.1.42). Catalysed by branched-chain amino acid aminotransferase: ATY38_00850.

The pathway described above: Valine, leucine and isoleucine degradation - Nitrosomonas ureae
KEGG pathway nur00280
Class: Metabolism > Amino acid metabolism
